Organism: Tenacibaculum jejuense. Proteins placed by automatic annotation (unreviewed entries).

Sub-pathway: L-homocysteine from O-succinyl-L-homoserine
Step 1 of 1. Genes: metZ (TJEJU_3531, A0A238UDQ2)
  O-succinyl-L-homoserine + hydrogen sulfide = L-homocysteine + succinate [RHEA:27826]

Sub-pathway: L-homoserine from L-aspartate
Step 1 of 3: aspartate kinase (EC 2.7.2.4). Genes: lysC (TJEJU_3823, A0A238UEH4)
  L-aspartate + ATP = 4-phospho-L-aspartate + ADP [RHEA:23776]
Step 1 of 3: aspartate kinase (EC 2.7.2.4); homoserine dehydrogenase (EC 1.1.1.3). Genes: TJEJU_2478 (A0A238UAP7), metXL (TJEJU_3533, A0A238UDA5)
  L-aspartate + ATP = 4-phospho-L-aspartate + ADP [RHEA:23776]
  L-homoserine + NAD(+) = L-aspartate 4-semialdehyde + NADH + H(+) [RHEA:15757]
  L-homoserine + NADP(+) = L-aspartate 4-semialdehyde + NADPH + H(+) [RHEA:15761]
Step 2 of 3: aspartate-semialdehyde dehydrogenase (EC 1.2.1.11). Genes: asdA (TJEJU_1915, A0A238UB33)
  L-aspartate 4-semialdehyde + phosphate + NADP(+) = 4-phospho-L-aspartate + NADPH + H(+) [RHEA:24284]

Sub-pathway: L-methionine from L-homocysteine (MetH route)
Step 1 of 1: methionine synthase (EC 2.1.1.13). Genes: metHb (TJEJU_3514, A0A238UF09)
  (6S)-5-methyl-5,6,7,8-tetrahydrofolate + L-homocysteine = (6S)-5,6,7,8-tetrahydrofolate + L-methionine [RHEA:11172]

Pathway: L-methionine biosynthesis via de novo pathway (amino-acid biosynthesis) in Tenacibaculum jejuense.
